Organism: Rhodobacter capsulatus SB 1003. Proteins placed by automatic annotation (unreviewed entries).

Member: dTDP-4-dehydrorhamnose 3,5-epimerase (EC 5.1.3.13). Genes: rfbC (RCAP_rcc00177, D5AL86)
  dTDP-4-dehydro-6-deoxy-alpha-D-glucose = dTDP-4-dehydro-beta-L-rhamnose [RHEA:16969]
Member: dTDP-4-dehydrorhamnose reductase (EC 1.1.1.133). Genes: rfbD (RCAP_rcc00174, D5AL83)
  dTDP-beta-L-rhamnose + NADP(+) = dTDP-4-dehydro-beta-L-rhamnose + NADPH + H(+) [RHEA:21796]

Pathway: dTDP-L-rhamnose biosynthesis (carbohydrate biosynthesis) in Rhodobacter capsulatus SB 1003.
